A6IEI1
Organism: Rattus norvegicus (translated from human by orthology)
Evidence: text mining, prediction, high-throughput screens or automatic expansion of pathway diagrams; not curated as such by hand
Identifier: A6IEI1

Text-mined or predicted regulation:
Transcription factors without a cited paper, each regulates transcription of A6IEI1: A0A8I5ZMQ8, Egr1, Ets1, Fos, Tfap2c [PAZAR, DoRothEA confidence D]